Pectin degradation in Lysinibacillus telephonicus

Class: Glycan metabolism. Proteins placed by automatic annotation (unreviewed entries).

Sub-pathway: 2-dehydro-3-deoxy-D-gluconate from pectin
Step 4 of 5: 5-dehydro-4-deoxy-D-glucuronate isomerase (EC 5.3.1.17). Genes: kduI (EKG35_12095, A0A3S0HIC3), kduI (EKG35_12770, A0A3S0HL15)
  5-dehydro-4-deoxy-D-glucuronate = 3-deoxy-D-glycero-2,5-hexodiulosonate [RHEA:23896]
